One subsystem of EMBL GEMs Paenibacillus donghaensis KCTC 13049, a genome-scale metabolic model of Paenibacillus donghaensis KCTC 13049: 6 reactions and 8 genes.
The model file names no subsystems; reactions are grouped by the subsystem or pathway that their identifiers have in BiGG, VMH, KEGG or MetaCyc, so a group may be only a fragment of its pathway.

- 2 S-Adenosyl-L-methionine + Coproporphyrinogen III + 2 NADPH + 2 Ferredoxin (oxidized form 4:2) -> 2 CO2 + 2 5'-Deoxyadenosine + 2 H+ + 2 L-Methionine + 2 NADP+ + Protoporphyrinogen IX + 2 Ferredoxin (reduced form 4:2) in the cytosol. Oxygen Independent coproporphyrinogen-III oxidase, encoded by WP_087913445.1.
- Chorismate + H+ + IMP + Phosphoenolpyruvate -> CO2 + 2 Phosphate + Pyruvate + Futalosine in the cytosol. Futalosine synthase, encoded by WP_087916924.1.
- H2O + Futalosine -> Hypoxanthine + De-hypoxanthine futalosine in the cytosol. Futalosine hydrolase (EC 3.2.2.26), encoded by WP_087918618.1.
- 2 S-Adenosyl-L-methionine + 2 Flavodoxin reduced + De-hypoxanthine futalosine -> 2 5'-Deoxyadenosine + 2 Flavodoxin semi oxidized + 2 L-Methionine + Cyclic de-hypoxanthine futalosine in the cytosol. Dehypoxanthinylfutalosine cyclase, encoded by WP_087914074.1 or WP_087917959.1.
- Cyclic de-hypoxanthine futalosine -> 1,4-Dihydroxy-2-naphthoate + D-Glyceraldehyde in the cytosol. 1,4-dihydroxy-6-naphthoate synthase, encoded by WP_087920485.1.
- D-4'-Phosphopantothenate + CTP + L-Cysteine -> N-((R)-4-Phosphopantothenoyl)-L-cysteine + CDP + H+ + Phosphate in the cytosol. Phosphopantothenate-cysteine ligase (EC 6.3.2.5), encoded by WP_087915061.1 or WP_087918245.1.

Subsystem: Vitamins and Cofactor Biosynthesis